One subsystem of EMBL GEMs Sulfurimonas hongkongensis AST 10, a genome-scale metabolic model of Sulfurimonas hongkongensis AST 10: 20 reactions and 13 genes.
The model file names no subsystems; reactions are grouped by the subsystem or pathway that their identifiers have in BiGG, VMH, KEGG or MetaCyc, so a group may be only a fragment of its pathway.

1. D alanine D alanine dipeptidase, EC 3.4.13.22
   D-Alanyl-D-alanine + H2O -> 2 D-Alanine  (periplasm)

2. Murein D,D-endopeptidase (murein4px4px4p) (periplasm)
   H2O + Three disacharide linked murein units (tetrapeptide crosslinked tetrapeptide (A2pm->D-ala) & tetrapeptide corsslinked tetrapeptide (A2pm->D-ala)) (middle of chain) -> Three disacharide linked murein units (tetrapeptide crosslinked tetrapeptide (A2pm->D-ala), one uncrosslinked tetrapaptide) (middle of chain)  (periplasm)

3. Murein lytic transglycosylase (murein4px4p4p) (periplasm)
   Three disacharide linked murein units (tetrapeptide crosslinked tetrapeptide (A2pm->D-ala), one uncrosslinked tetrapaptide) (middle of chain) -> N-Acetyl-D-glucosamine(anhydrous)N-Acetylmuramyl-tetrapeptide + Two disacharide linked murein units, tetrapeptide corsslinked tetrapeptide (A2pm->D-ala) (middle of chain)  (periplasm)
   Genes: WP_021286379.1 or WP_021288020.1 or WP_021288107.1 or WP_031347769.1 or WP_031347898.1

4. GlcNAc-anhMurNAc tetrapeptide transport in via proton symport (periplasm)
   N-Acetyl-D-glucosamine(anhydrous)N-Acetylmuramyl-tetrapeptide [periplasm] + H+ [periplasm] -> N-Acetyl-D-glucosamine(anhydrous)N-Acetylmuramyl-tetrapeptide [cytosol] + H+ [cytosol]

5. N-Acetyl-D-glucosamine(anhydrous)N-Acetylmuramyl-tetrapeptide beta -1,4-N-acetylglucosaminidase
   N-Acetyl-D-glucosamine(anhydrous)N-Acetylmuramyl-tetrapeptide + H2O -> N-Acetyl-D-glucosamine + 1,6-anhydrous-N-Acetylmuramyl-tetrapeptide  (cytosol)
   Genes: WP_021287939.1 or WP_021288294.1

6. N-acetylglucosamine kinase, EC 2.7.1.59
   N-Acetyl-D-glucosamine + ATP -> N-Acetyl-D-glucosamine 6-phosphate + ADP + H+  (cytosol)

7. Anhydrous-N-Acetylmuramyl-tetrapeptide L,D-carboxypeptidase
   1,6-anhydrous-N-Acetylmuramyl-tetrapeptide + H2O -> D-Alanine + 1,6-anhydrous-N-Acetylmuramyl-tripeptide  (cytosol)

8. Anhydrous-N-Acetylmuramyl-tripeptide amidase
   1,6-anhydrous-N-Acetylmuramyl-tripeptide + H2O -> L-alanine-D-glutamate-meso-2,6-diaminoheptanedioate + 1,6-anhydrous-N-Acetylmuramate  (cytosol)

9. UDP-N-acetylmuramate:L-alanyl-gamma-D-glutamyl-meso-diaminopimelate ligase
   L-alanine-D-glutamate-meso-2,6-diaminoheptanedioate + ATP + UDP-N-acetylmuramate -> ADP + H+ + Phosphate + UDP-N-acetylmuramoyl-L-alanyl-D-gamma-glutamyl-meso-2,6-diaminopimelate  (cytosol)

10. 1,6-anhydrous-N-Acetylmuramate kinase
   1,6-anhydrous-N-Acetylmuramate + ATP + H2O -> N-acetylmuramate 6-phosphate + ADP + H+  (cytosol)

11. Murein D,D-endopeptidase (murein4px4p) (periplasm)
   H2O + Two disacharide linked murein units, tetrapeptide corsslinked tetrapeptide (A2pm->D-ala) (middle of chain) -> Two linked disacharide tetrapeptide murein units (uncrosslinked, middle of chain)  (periplasm)

12. Murein lytic transglycosylase (murein4p4p) (periplasm)
   Two linked disacharide tetrapeptide murein units (uncrosslinked, middle of chain) -> 2 N-Acetyl-D-glucosamine(anhydrous)N-Acetylmuramyl-tetrapeptide  (periplasm)
   Genes: WP_021286379.1 or WP_021288020.1 or WP_021288107.1 or WP_031347769.1 or WP_031347898.1

13. Murein L,D-endopeptidase (murein3px3p) (periplasm)
   H2O + Two disacharide linked murein units, tripeptide crosslinked tripeptide (A2pm->A2pm) (middle of chain) -> Two linked disacharide tripeptide murein units (uncrosslinked, middle of chain)  (periplasm)
   Genes: WP_021286528.1 or WP_021287211.1 or WP_021287525.1 or WP_021288204.1 or WP_021288217.1 or WP_031347989.1

14. Murein lytic transglycosylase (murein3p3p) (periplasm)
   Two linked disacharide tripeptide murein units (uncrosslinked, middle of chain) -> 2 N-Acetyl-D-glucosamine(anhydrous)N-Acetylmuramyl-tripeptide  (periplasm)
   Genes: WP_021286379.1 or WP_021288020.1 or WP_021288107.1 or WP_031347769.1 or WP_031347898.1

15. GlcNAc-anhMurNAc tripeptide transport in via proton symport (periplasm)
   N-Acetyl-D-glucosamine(anhydrous)N-Acetylmuramyl-tripeptide [periplasm] + H+ [periplasm] -> N-Acetyl-D-glucosamine(anhydrous)N-Acetylmuramyl-tripeptide [cytosol] + H+ [cytosol]

16. N-Acetyl-D-glucosamine(anhydrous)N-Acetylmuramyl-tripeptide amidase
   N-Acetyl-D-glucosamine(anhydrous)N-Acetylmuramyl-tripeptide + H2O -> L-alanine-D-glutamate-meso-2,6-diaminoheptanedioate + N-Acetyl-D-glucosamine(anhydrous)N-Acetylmuramic acid  (cytosol)

17. N-Acetyl-D-glucosamine(anhydrous)N-Acetylmuramyl beta -1,4-N-acetylglucosaminidase
   N-Acetyl-D-glucosamine(anhydrous)N-Acetylmuramic acid + H2O -> N-Acetyl-D-glucosamine + 1,6-anhydrous-N-Acetylmuramate  (cytosol)
   Genes: WP_021287939.1 or WP_021288294.1

18. N-Acetyl-D-glucosamine(anhydrous)N-Acetylmuramyl-tripeptide beta -1,4-N-acetylglucosaminidase
   N-Acetyl-D-glucosamine(anhydrous)N-Acetylmuramyl-tripeptide + H2O -> N-Acetyl-D-glucosamine + 1,6-anhydrous-N-Acetylmuramyl-tripeptide  (cytosol)
   Genes: WP_021287939.1 or WP_021288294.1

19. Murein L,D-endopeptidase (murein5px3p) (periplasm)
   H2O + Two disacharide linked murein units, pentapeptide corsslinked tripeptide (A2pm->A2pm) (middle of chain) -> Two linked disacharide pentapeptide and tripeptide murein units (uncrosslinked, middle of chain)  (periplasm)
   Genes: WP_021286528.1 or WP_021287211.1 or WP_021287525.1 or WP_021288204.1 or WP_021288217.1 or WP_031347989.1

20. Murein lytic transglycosylase (murein4p3p) (periplasm)
   Two linked disacharide tetrapeptide and tripeptide murein units (uncrosslinked, middle of chain) -> N-Acetyl-D-glucosamine(anhydrous)N-Acetylmuramyl-tripeptide + N-Acetyl-D-glucosamine(anhydrous)N-Acetylmuramyl-tetrapeptide  (periplasm)
   Genes: WP_021286379.1 or WP_021288020.1 or WP_021288107.1 or WP_031347769.1 or WP_031347898.1

Genes: WP_021287939.1, WP_021288294.1, WP_021286528.1, WP_021287211.1, WP_021287525.1, WP_021288204.1, WP_021288217.1, WP_031347989.1, WP_021286379.1, WP_021288020.1, WP_021288107.1, WP_031347769.1, WP_031347898.1

Subsystem: Murein Recycling